MapMan bin: Lipid metabolism > lipid degradation > fatty acid degradation > alternative beta-oxidation > monofunctional enoyl-CoA hydratase
Species: Citrus clementina
Database: MapMan bin assignment (PLAZA 5.0)
Identifier: 5.7.3.3.1
Parent bin: Lipid metabolism > lipid degradation > fatty acid degradation > alternative beta-oxidation

Genes assigned to this bin (1):
- LOC18040657 (enoyl-CoA hydratase 2, peroxisomal)
